Organism: Schrenkiella parvula
Source: MapMan bin assignment (PLAZA 5.0)

Ribose-phosphate diphosphokinase (2):
Sp1g09400, Sp4g25040

ATP phosphoribosyl transferase (2):
Sp2g05490 Sp1g08400

Bifunctional phosphoribosyl-ATP diphosphatase and phosphoribosyl-AMP cyclohydrolase (1):
Sp1g27580

Phosphoribosyl-formimino-AICAR-phosphate isomerase (1):
Sp4g18450

Imidazoleglycerol-phosphate synthase (1):
Sp7g24850

Imidazoleglycerol-phosphate dehydratase (2):
Sp7g13050, Sp3g20190

Histidinol-phosphate aminotransferase (1):
Sp5g26990

Histidinol-phosphate phosphatase (1):
Sp7g36700

Histidinol dehydrogenase (1):
Sp2g26950

MapMan bin: Amino acid metabolism > biosynthesis > glutamate family > histidine
Identifier: 4.1.1.2
Parent bin: Amino acid metabolism > biosynthesis > glutamate family
Child terms with annotated genes: Amino acid metabolism > biosynthesis > glutamate family > histidine > ribose-phosphate diphosphokinase (2); Amino acid metabolism > biosynthesis > glutamate family > histidine > ATP phosphoribosyl transferase (2); Amino acid metabolism > biosynthesis > glutamate family > histidine > bifunctional phosphoribosyl-ATP diphosphatase and phosphoribosyl-AMP cyclohydrolase (1); Amino acid metabolism > biosynthesis > glutamate family > histidine > phosphoribosyl-formimino-AICAR-phosphate isomerase (1); Amino acid metabolism > biosynthesis > glutamate family > histidine > imidazoleglycerol-phosphate synthase (1); Amino acid metabolism > biosynthesis > glutamate family > histidine > imidazoleglycerol-phosphate dehydratase (2); Amino acid metabolism > biosynthesis > glutamate family > histidine > histidinol-phosphate aminotransferase (1); Amino acid metabolism > biosynthesis > glutamate family > histidine > histidinol-phosphate phosphatase (1); Amino acid metabolism > biosynthesis > glutamate family > histidine > histidinol dehydrogenase (1)
